Ndufs6
Organism: Rattus norvegicus (translated from human by orthology)
Identifier: M0RAX2

Regulation collected from pathway and interaction resources:
1. Fgfr3 acts on Ndufs6 [HPRD, PhosphoPoint, SPIKE; PMID 16169070]
2. A0A0G2JSI8 regulates transcription of Ndufs6 [HTRIdb; PMID 20610535]
3. Foxp3 regulates transcription of Ndufs6 [HTRIdb; PMID 20554955]
4. Binding partners, no direction known: Kcnh2 [HPRD, SPIKE; PMID 16169070]